Clusters of the STRING functional association network
Organism: Pseudomonas citronellolis
Each line gives the genes, then the name.

benM_1, ANI12559.1, ANI12560.1, ANI12889.1, ANI12890.1, ANI12891.1, ANI12958.1, mcpS_1, A9C11_03195, quiP_1, ycaD_1, ANI14316.1, smrA, ANI14405.1, sttH_2, prmB_2, fosA, ANI15054.1, ANI15178.1, ANI15179.1, ANI16236.1, ANI16295.1, ANI16296.1, ANI16297.1, ANI16298.1, ANI16299.1, ANI16300.1, ANI18553.1, ANI16301.1, ANI16302.1, ANI16303.1, ANI17678.1, ycaD_2, ANI17701.1, ANI17795.1, rlmI_2, der_2, ANI18005.1, ANI18006.1, ANI18007.1, ANI18114.1, puuR_4, yabJ_4, dadA_3, ANI18119.1, ANI18120.1, ANI18121.1, lrp_7, ANI18239.1, amiD, ANI18282.1, ANI18297.1 -> Mostly uncharacterized, incl. MarC family integral membrane protein, and MSF-type transporter YcaD-like
benM_1, ANI12559.1, ANI12560.1, ANI12889.1, ANI12890.1, ANI12891.1, ANI12958.1, mcpS_1, A9C11_03195, quiP_1, smrA, ANI14405.1, sttH_2, prmB_2, fosA, ANI16295.1, ANI16296.1, ANI16297.1, ANI16298.1, ANI16299.1, ANI16300.1, ANI18553.1, ANI16301.1, ANI16302.1, ANI16303.1, rlmI_2, ANI18114.1, puuR_4, yabJ_4, dadA_3, ANI18119.1, ANI18120.1, ANI18121.1, lrp_7, ANI18239.1, ANI18297.1 -> Mostly uncharacterized, incl. Alanine catabolic process, and Von Willebrand factor (vWF) type A domain
quiP_1, smrA, ANI14405.1, sttH_2, prmB_2, ANI16295.1, ANI16296.1, ANI16297.1, ANI16298.1, ANI16299.1, ANI16300.1, ANI18553.1, ANI16301.1, ANI16302.1, ANI16303.1, rlmI_2, ANI18114.1, puuR_4, yabJ_4, dadA_3, ANI18119.1, ANI18120.1, ANI18121.1, lrp_7 -> Mostly uncharacterized, incl. Alanine catabolic process, and Von Willebrand factor (vWF) type A domain
ANI16295.1, ANI16296.1, ANI16297.1, ANI16298.1, ANI16299.1, ANI16300.1, ANI18553.1, ANI16301.1, ANI16302.1, ANI16303.1, ANI18114.1, puuR_4, yabJ_4, dadA_3, ANI18119.1, ANI18120.1, ANI18121.1, lrp_7 -> Mixed, incl. Alanine catabolic process, and Von Willebrand factor (vWF) type A domain
ANI16295.1, ANI16296.1, ANI16298.1, ANI16299.1, ANI16300.1, ANI18553.1 -> Mixed, incl. Sulfatase-modifying factor enzyme 1, and Protein serine/threonine kinase activity
yabJ_4, dadA_3, ANI18119.1, ANI18120.1, ANI18121.1, lrp_7 -> Mixed, incl. Alanine catabolic process, and RutC family, YoaB-like
quiP_1, smrA, ANI14405.1, sttH_2, prmB_2, rlmI_2 -> Mixed, incl. Methyltransferase HemK-like, and Penicillin amidase
benM_1, ANI12559.1, ANI12560.1, ANI12889.1, ANI12890.1, ANI12891.1, ANI12958.1, mcpS_1, A9C11_03195, fosA, ANI18239.1, ANI18297.1 -> Mostly uncharacterized, incl. Na+/Pi-cotransporter, and Response to cadmium ion
benM_1, ANI12559.1, ANI12560.1, ANI12958.1, mcpS_1, fosA, ANI18297.1 -> Mixed, incl. Response to cadmium ion, and Phytanoyl-CoA dioxygenase (PhyH)
ANI12889.1, ANI12890.1, ANI12891.1, A9C11_03195, ANI18239.1 -> Mixed, incl. Na+/Pi-cotransporter, and Sulfotransferase activity
ycaD_1, ANI14316.1, ANI15054.1, ANI15178.1, ANI15179.1, ANI16236.1, ANI17678.1, ycaD_2, ANI17701.1, ANI17795.1, der_2, ANI18005.1, ANI18006.1, ANI18007.1, amiD, ANI18282.1 -> Mixed, incl. MarC family integral membrane protein, and MSF-type transporter YcaD-like
ycaD_1, ANI14316.1, ANI15054.1, ycaD_2, ANI17701.1, ANI17795.1, der_2, ANI18005.1, ANI18006.1, ANI18007.1 -> Mixed, incl. MSF-type transporter YcaD-like, and GTP binding domain
ANI14316.1, ANI15054.1, ANI17795.1, der_2, ANI18005.1 -> Mixed, incl. GTP binding domain, and Sulfite exporter TauE/SafE
ANI12953.1, ANI18338.1, pgpA, ybhO_1, ANI15212.1, pgsA, mgtA_1, cdsA_1, ANI15869.1, ynbA, tamB, tamA, ANI15873.1, mprF, ANI16727.1, ANI16728.1, pcs, ANI17335.1, ANI17336.1, ygcS_4, gabD, gpr_5, fae, ANI17341.1, ywiE_1, ANI17344.1, ANI17345.1, nylB, ANI17349.1, ANI17350.1, pssA, psd, ybhO_2, ywiE_2 -> Mixed, incl. Glycerophospholipid metabolism, and Prokaryotic cytochrome b561
ANI12953.1, ANI18338.1, pgpA, ybhO_1, ANI15212.1, pgsA, mgtA_1, cdsA_1, ANI15869.1, ynbA, tamB, tamA, ANI15873.1, mprF, ANI16727.1, ANI16728.1, pcs, ywiE_1, pssA, psd, ybhO_2, ywiE_2 -> Glycerophospholipid metabolism, and Prokaryotic cytochrome b561
pgpA, ybhO_1, pgsA, mgtA_1, cdsA_1, ANI15869.1, ynbA, tamB, tamA, ANI15873.1, pcs, ywiE_1, pssA, psd, ybhO_2, ywiE_2 -> Glycerophospholipid metabolism, and TAM protein secretion complex
pgpA, ybhO_1, pgsA, ywiE_1, ywiE_2 -> Phosphatidylglycerol metabolic process
mgtA_1, cdsA_1, ANI15869.1, ynbA, tamB, tamA, ANI15873.1 -> Mixed, incl. TAM protein secretion complex, and Cytidylyltransferase family
ANI12953.1, ANI18338.1, ANI15212.1, mprF, ANI16727.1, ANI16728.1 -> Prokaryotic cytochrome b561, and Lipid homeostasis
ANI17335.1, ANI17336.1, ygcS_4, gabD, gpr_5, fae, ANI17341.1, ANI17344.1, ANI17345.1, nylB, ANI17349.1, ANI17350.1 -> Mostly uncharacterized, incl. Beta-lactamase, and YceI-like domain
ANI17341.1, ANI17344.1, ANI17345.1, nylB, ANI17349.1, ANI17350.1 -> Mixed, incl. Beta-lactamase, and YceI-like domain
ANI17335.1, ANI17336.1, ygcS_4, gabD, gpr_5, fae -> Mixed, incl. Succinate semialdehyde dehydrogenase, and Aldo-keto reductase
rsmE, dus, prmA_2, dusC_2, fis -> tRNA-dihydrouridine synthase, and RNA methyltransferase domain
dosP_1, rpfC_1, gmr_1, cheY_1, cph2_1, qseF, gmr_2, adrA_1, ANI13592.1, ANI13593.1, dosC_1, dosC_2, bvgS_1, cph2_3, cph2_4, bvgS_2, ykuI, barA_1, ANI14640.1, arcB_1, cph2_8, ANI14943.1, yfiN, adrA_3, yegE_2, cph2_6, barA_2, pctB_4, ANI15652.1, bvgS_3, dosP_3, pctA_4, luxQ_2, ANI16451.1, yegE_3, cph2_9, ycgF, rpfC_3, barA_3, adrB, ydaM_2, yegE_4, rpfG_4, bvgS_4, ydaM_3, gmr_3, pleD_6, barA_4, gmr_4, gmr_5, ydaM_4, ycdT_3, gmr_6, cph2_13, aer_2 -> GGDEF domain, and Histidine phosphotransfer kinase activity
dosP_1, rpfC_1, gmr_1, cph2_1, qseF, gmr_2, ANI13592.1, ANI13593.1, bvgS_1, cph2_3, cph2_4, bvgS_2, arcB_1, ANI14943.1, yfiN, adrA_3, yegE_2, cph2_6, barA_2, pctB_4, ANI15652.1, bvgS_3, dosP_3, pctA_4, luxQ_2, yegE_3, ycgF, rpfC_3, barA_3, adrB, ydaM_2, yegE_4, rpfG_4, bvgS_4, ydaM_3, gmr_3, pleD_6, barA_4, gmr_4, gmr_5, ydaM_4, ycdT_3, gmr_6, cph2_13, aer_2 -> PAS domain superfamily, and Cyclic-guanylate-specific phosphodiesterase activity
dosP_1, rpfC_1, gmr_1, cph2_1, qseF, gmr_2, ANI13592.1, ANI13593.1, bvgS_1, cph2_4, bvgS_2, arcB_1, ANI14943.1, adrA_3, cph2_6, barA_2, ANI15652.1, bvgS_3, dosP_3, luxQ_2, yegE_3, ycgF, rpfC_3, barA_3, ydaM_2, yegE_4, rpfG_4, bvgS_4, ydaM_3, gmr_3, barA_4, gmr_4, gmr_5, ydaM_4, ycdT_3, gmr_6, cph2_13, aer_2 -> PAS domain superfamily, and Cyclic-guanylate-specific phosphodiesterase activity
dosP_1, rpfC_1, cph2_1, qseF, gmr_2, ANI13592.1, ANI13593.1, bvgS_1, cph2_4, bvgS_2, arcB_1, ANI14943.1, adrA_3, cph2_6, barA_2, ANI15652.1, bvgS_3, dosP_3, luxQ_2, yegE_3, rpfC_3, barA_3, ydaM_2, yegE_4, rpfG_4, bvgS_4, barA_4, gmr_4, gmr_5, ydaM_4, ycdT_3, cph2_13, aer_2 -> PAS domain superfamily, and Cyclic-guanylate-specific phosphodiesterase activity
dosP_1, rpfC_1, cph2_1, qseF, gmr_2, ANI13592.1, bvgS_1, cph2_4, bvgS_2, arcB_1, ANI14943.1, adrA_3, cph2_6, barA_2, ANI15652.1, bvgS_3, dosP_3, luxQ_2, yegE_3, rpfC_3, barA_3, bvgS_4, barA_4, gmr_4, gmr_5, ydaM_4, cph2_13, aer_2 -> PAS domain superfamily, and Histidine kinase BarA, N-terminal
dosP_1, rpfC_1, qseF, gmr_2, ANI13592.1, bvgS_1, bvgS_2, arcB_1, ANI14943.1, cph2_6, barA_2, ANI15652.1, bvgS_3, dosP_3, luxQ_2, yegE_3, rpfC_3, barA_3, bvgS_4, barA_4, gmr_4, gmr_5 -> Protein histidine kinase activity
rpfC_1, qseF, ANI13592.1, bvgS_1, bvgS_2, arcB_1, ANI14943.1, cph2_6, barA_2, ANI15652.1, bvgS_3, rpfC_3, barA_3, bvgS_4, barA_4, gmr_4 -> Mixed, incl. Signal transduction histidine kinase, phosphotransfer (Hpt) domain, and Protein autophosphorylation
rpfC_1, bvgS_1, bvgS_2, arcB_1, ANI14943.1, barA_2, bvgS_3, rpfC_3, barA_3, bvgS_4, barA_4 -> Signal transduction histidine kinase, phosphotransfer (Hpt) domain, and PAS domain
rpfC_1, bvgS_1, bvgS_2, barA_2, bvgS_3, barA_4 -> Signal transduction histidine kinase, phosphotransfer (Hpt) domain
dosP_1, gmr_2, dosP_3, yegE_3, gmr_5 -> Diguanylate cyclase/phosphodiesterase, and PAS domain
adrA_1, dosC_1, ykuI, ANI14640.1, cph2_9 -> Mixed, incl. Domain of unknown function (DUF3391), and MASE2 domain
czcS, czcR_1, ompR_1, envZ_1, pfeS_1, baeR_1, ompR_5, cpxA, baeS, baeR_2, cusR, czcR_3, cusS_3, fixL_2, todT_1, tmoT_2, todT_3, tmoS_1, todT_2, fixL_3, copR, cusS_2, ompR_6, envZ_4, rstB, ompR_7, pfeS_3, baeR_3, rssA_3, tctD, qseB_2, qseC -> Two-component regulatory system, and Positive regulation of single-species biofilm formation on inanimate substrate
czcS, czcR_1, ompR_1, envZ_1, pfeS_1, baeR_1, ompR_5, cpxA, baeS, baeR_2, cusR, czcR_3, cusS_3, copR, cusS_2, ompR_6, envZ_4, rstB, ompR_7, pfeS_3, baeR_3, rssA_3, tctD, qseB_2, qseC -> Two-component regulatory system
czcS, czcR_1, pfeS_1, baeR_1, ompR_5, cpxA, cusR, czcR_3, cusS_3, copR, cusS_2, ompR_6, envZ_4, rstB, ompR_7, pfeS_3, baeR_3, qseB_2, qseC -> Two-component regulatory system
czcS, czcR_1, pfeS_1, baeR_1, ompR_5, cpxA, copR, cusS_2, rstB, ompR_7, pfeS_3, baeR_3 -> Two-component regulatory system
trkA, rsmB, fmt, def_1, trkH -> Potassium transport, and NusB family
pfeS_1, baeR_1, rstB, ompR_7, pfeS_3, baeR_3 -> Sensor domain of 2-component histidine kinase, and OmpR/PhoB-type DNA-binding domain
